# RNA biosynthesis > organelle machinery > RNA polymerase activities > plastid-encoded RNA polymerase (PEP) complex > regulatory co-factor components > component TAC9

Organism: Saccharum spontaneum
Source: MapMan bin assignment (PLAZA 5.0)

Genes assigned to this bin (3):
- Sspon.03G0026690-3D
- Sspon.03G0026690-2C
- Sspon.03G0026690-1B

Identifier: 15.6.1.2.3.3
Parent bin: RNA biosynthesis > organelle machinery > RNA polymerase activities > plastid-encoded RNA polymerase (PEP) complex > regulatory co-factor components
